Isoleucine, leucine, valine biosynthesis in SAR202 cluster bacterium JH1073

Genome GCA_029593915.1 (Chloroflexota); 10 of 11 orthologous groups present.

- IlvA, Threonine deaminase (COG1171; EC 4.3.1.19): GKO48_06545 (WFG39289.1, 323 aa)
- IlvB, Acetolactate synthase large subunit (COG0028; EC 2.2.1.6): GKO48_01740 (WFG38378.1, 602 aa), GKO48_04300 (WFG38865.1, 378 aa), GKO48_05155 (WFG39027.1, 202 aa), GKO48_07335 (WFG39437.1, 551 aa), GKO48_07465 (WFG39462.1, 546 aa), GKO48_08360 (WFG39629.1, 532 aa), GKO48_08430 (WFG39643.1, 561 aa), GKO48_08455 (WFG39648.1, 597 aa), GKO48_08730 (WFG39698.1, 543 aa), GKO48_09115 (WFG39771.1, 552 aa), GKO48_09605 (WFG39862.1, 544 aa), GKO48_09655 (WFG39870.1, 548 aa), GKO48_10510 (WFG40031.1, 559 aa), GKO48_10965 (WFG40117.1, 560 aa)
- IlvH, Acetolactate synthase small subunit (COG0440; EC 2.2.1.6): GKO48_10960 (WFG40116.1, 196 aa)
- IlvC, Ketol-acid reductoisomerase (COG0059; EC 1.1.1.86): GKO48_10955 (WFG40115.1, 332 aa)
- IlvD, Dihydroxyacid dehydratase (COG0129; EC 4.2.1.9): GKO48_00340 (WFG38123.1, 673 aa), GKO48_03625 (WFG38732.1, 575 aa), GKO48_06945 (WFG39365.1, 588 aa)
- LeuA, Isopropylmalate synthase (COG0119; EC 2.3.3.13): GKO48_10885 (WFG40102.1, 540 aa), GKO48_10950 (WFG40114.1, 522 aa)
- LeuC, 3-isopropylmalate dehydratase large subunit (COG0065; EC 4.2.1.33): GKO48_10945 (WFG40113.1, 469 aa)
- LeuD, 3-isopropylmalate dehydratase small subunit (COG0066; EC 4.2.1.33): GKO48_10935 (WFG40111.1, 198 aa)
- IlvE, Branched-chain amino acid aminotransferase (COG0115; EC 2.6.1.42): GKO48_00730 (WFG38191.1, 311 aa), GKO48_11040 (WFG40131.1, 311 aa)
- AspB, Alanine aminotransferase (COG0436; EC 2.6.1.2): GKO48_06140 (WFG39214.1, 394 aa), GKO48_06690 (WFG39316.1, 388 aa), GKO48_08025 (WFG39567.1, 387 aa)
Not found in this genome: TyrB (COG1448)
